MapMan bin: RNA processing > pre-mRNA splicing > spliceosome-associated non-snRNP factor activities > splicing regulatory kinase (PRP4K)
Species: Oryza sativa ssp. japonica
Database: MapMan bin assignment (PLAZA 5.0)
Identifier: 16.2.6.8
Parent bin: RNA processing > pre-mRNA splicing > spliceosome-associated non-snRNP factor activities

Genes assigned to this bin (1):
- LOC112936008 (homologous-pairing protein 2 homolog)
